MapMan bin: Amino acid metabolism > biosynthesis > aspartate family > aspartate-derived amino acids
Species: Actinidia chinensis
Database: MapMan bin assignment (PLAZA 5.0)
Identifier: 4.1.2.2
Parent bin: Amino acid metabolism > biosynthesis > aspartate family
Child terms with annotated genes: Amino acid metabolism > biosynthesis > aspartate family > aspartate-derived amino acids > aspartate kinase (3); Amino acid metabolism > biosynthesis > aspartate family > aspartate-derived amino acids > aspartate-semialdehyde dehydrogenase (4); Amino acid metabolism > biosynthesis > aspartate family > aspartate-derived amino acids > lysine (10); Amino acid metabolism > biosynthesis > aspartate family > aspartate-derived amino acids > bifunctional homoserine dehydrogenase and aspartate kinase (1); Amino acid metabolism > biosynthesis > aspartate family > aspartate-derived amino acids > homoserine kinase (1); Amino acid metabolism > biosynthesis > aspartate family > aspartate-derived amino acids > methionine (30); Amino acid metabolism > biosynthesis > aspartate family > aspartate-derived amino acids > threonine (2); Amino acid metabolism > biosynthesis > aspartate family > aspartate-derived amino acids > isoleucine (15)

Amino acid metabolism > biosynthesis > aspartate family > aspartate-derived amino acids > aspartate kinase (3):
- Actinidia19555
- Actinidia22123
- Actinidia37721

Amino acid metabolism > biosynthesis > aspartate family > aspartate-derived amino acids > aspartate-semialdehyde dehydrogenase (4):
- Actinidia36617
- Actinidia12400
- Actinidia36618
- Actinidia26742

Amino acid metabolism > biosynthesis > aspartate family > aspartate-derived amino acids > lysine (10):
- Actinidia00541
- Actinidia04423
- Actinidia05292
- Actinidia11426
- Actinidia12693
- Actinidia12694
- Actinidia14627
- Actinidia19758
- Actinidia33461
- Actinidia39245

Amino acid metabolism > biosynthesis > aspartate family > aspartate-derived amino acids > bifunctional homoserine dehydrogenase and aspartate kinase (1):
Actinidia17319

Amino acid metabolism > biosynthesis > aspartate family > aspartate-derived amino acids > homoserine kinase (1):
Actinidia17992

Amino acid metabolism > biosynthesis > aspartate family > aspartate-derived amino acids > methionine (30):
Actinidia00406 Actinidia00145 Actinidia11733 Actinidia24916 Actinidia37801 Actinidia26230 Actinidia03939 Actinidia27843 Actinidia30232 Actinidia04513 Actinidia13659 Actinidia04512 Actinidia35245 Actinidia13022 Actinidia23496 Actinidia40120 Actinidia32087 Actinidia26229 Actinidia25400 Actinidia00586 Actinidia01643 Actinidia18769 Actinidia21135 Actinidia09690 Actinidia12896
Actinidia06202 Actinidia11087 Actinidia08478 Actinidia25324 Actinidia11088

Amino acid metabolism > biosynthesis > aspartate family > aspartate-derived amino acids > threonine (2):
Actinidia25227, Actinidia32170

Amino acid metabolism > biosynthesis > aspartate family > aspartate-derived amino acids > isoleucine (15):
Actinidia04062, Actinidia05854, Actinidia10237, Actinidia10971, Actinidia11954, Actinidia18403, Actinidia19282, Actinidia25568, Actinidia26710, Actinidia34623, Actinidia35344, Actinidia35951, Actinidia36412, Actinidia36724, Actinidia40012
